A KEGG organism pathway
Organism: Felis catus (domestic cat) (Eukaryotes > Animals > Mammals > Carnivora)
Derived from the reference map by orthology, which does not show that the pathway is active here.

Interactions and regulation (reference wiring, genes placed by orthology)
* Key: -> activation, -| inhibition, => induced expression, =| repressed expression, --- binding, -+- dissociation, ..> indirect effect, -/- lost interaction, ... state change.
* TP53 -> SCO2 (indirect effect)
* SIRT6 -| MYC; HIF1A
* KIT group (KIT, MET, RET, EGFR, ERBB2, NTRK1, NTRK3, PDGFRA, PDGFRB, FGFR1, FGFR2, FGFR3, FLT3) -> HRAS/KRAS/NRAS (indirect effect)
* HRAS/KRAS/NRAS -> RAF1
* RAF1 -> MAP2K1/MAP2K2 (phosphorylation)
* MAP2K1/MAP2K2 -> MAPK1/MAPK3 (phosphorylation)
* MAPK1/MAPK3 -> MYC (phosphorylation)
* MYC => GLS/GLS2; SLC1A5; SLC2A2; SLC2A1; HK3 group (HK3, HK2, HKDC1, HK1); PGAM2/PGAM1; PKM/101081229 [PK]; LDHAL6B group (LDHAL6B, LDHB, LDHA, LDHC, LDHAL6A, 101098604 [LDH])
* TP53 -/- SCO2
* TP53 -/- G6PD; SLC2A1/SLC2A2
* SIRT6 -/- MYC; HIF1A
* HIF1A => SLC2A1; HK3 group; PGAM2/PGAM1; LDHAL6B group; PKM/101081229 [PK]; PFKM/PFKL/PFKP; PDK1
* EGFR -> PIK3CB group (PIK3CB, PIK3CD, PIK3CA, PIK3R1, PIK3R3, PIK3R2) (indirect effect)
* PIK3CB group -> AKT2/AKT1/AKT3 (indirect effect)
* AKT2/AKT1/AKT3 -> MTOR (indirect effect)
* MTOR -> HIF1A; SLC7A5 (indirect effect)
* ERBB2 -> PIK3CB group (indirect effect)
* MET -> PIK3CB group (indirect effect)
* TP53 -/- TIGAR; PTEN
* PDK1 -| PDHA1/PDHA2/PDHB

Genes
* LDHAL6B (101086566): L-lactate dehydrogenase A-like 6B [K00016; EC 1.1.1.27]
* LDHB (101092373): L-lactate dehydrogenase B chain [K00016; EC 1.1.1.27]
* 101098604: L-lactate dehydrogenase [K00016; EC 1.1.1.27]
* LDHA (101100248): L-lactate dehydrogenase A chain isoform X2 [K00016; EC 1.1.1.27]
* LDHC (101100667): L-lactate dehydrogenase C chain [K00016; EC 1.1.1.27]
* LDHAL6A (109492041): LOW QUALITY PROTEIN: L-lactate dehydrogenase A-like 6A [K00016; EC 1.1.1.27]
* IDH2 (101082315): isocitrate dehydrogenase [NADP], mitochondrial isoform X1 [K00031; EC 1.1.1.42]
* IDH1 (751618): isocitrate dehydrogenase [NADP] cytoplasmic [K00031; EC 1.1.1.42]
* G6PD (100270776): glucose-6-phosphate 1-dehydrogenase isoform X2 [K00036; EC 1.1.1.49, 1.1.1.363]
* PDHA1 (101080765): pyruvate dehydrogenase E1 component subunit alpha, somatic form, mitochondrial [K00161; EC 1.2.4.1]
* PDHA2 (101081627): pyruvate dehydrogenase E1 component subunit alpha, testis-specific form, mitochondrial [K00161; EC 1.2.4.1]
* PDHB (101100374): pyruvate dehydrogenase E1 component subunit beta, mitochondrial [K00162; EC 1.2.4.1]
* HK3 (101080358): hexokinase-3 [K00844; EC 2.7.1.1]
* HK2 (101089344): hexokinase-2 isoform X1 [K00844; EC 2.7.1.1]
* HKDC1 (101094295): putative hexokinase HKDC1 [K00844; EC 2.7.1.1]
* HK1 (101098403): hexokinase-1 isoform X2 [K00844; EC 2.7.1.1]
* PFKM (101088852): ATP-dependent 6-phosphofructokinase, muscle type isoform X2 [K00850; EC 2.7.1.11]
* PFKL (101090792): ATP-dependent 6-phosphofructokinase, liver type isoform X2 [K00850; EC 2.7.1.11]
* PFKP (101097072): LOW QUALITY PROTEIN: ATP-dependent 6-phosphofructokinase [K00850; EC 2.7.1.11]
* PFKP (111561278): ATP-dependent 6-phosphofructokinase, platelet type [K00850; EC 2.7.1.11]
* 101081229: pyruvate kinase PKM [K00873; EC 2.7.1.40]
* PKM (123378905): pyruvate kinase PKM isoform X1 [K00873; EC 2.7.1.40]
* PIK3CB (101091892): LOW QUALITY PROTEIN: phosphatidylinositol 4,5-bisphosphate 3-kinase catalytic subunit beta isoform [K00922; EC 2.7.1.153]
* PIK3CD (101094274): phosphatidylinositol 4,5-bisphosphate 3-kinase catalytic subunit delta isoform isoform X1 [K00922; EC 2.7.1.153]
* PIK3CA (101097413): phosphatidylinositol 4,5-bisphosphate 3-kinase catalytic subunit alpha isoform [K00922; EC 2.7.1.153]
* PTEN (101091813): phosphatidylinositol 3,4,5-trisphosphate 3-phosphatase and dual-specificity protein phosphatase PTEN isoform X1 [K01110; EC 3.1.3.16, 3.1.3.48, 3.1.3.67]
* GLS (101080395): glutaminase kidney isoform, mitochondrial isoform X4 [K01425; EC 3.5.1.2]
* GLS2 (101100228): glutaminase liver isoform, mitochondrial isoform X1 [K01425; EC 3.5.1.2]
* PGAM2 (101094834): phosphoglycerate mutase 2 [K01834; EC 5.4.2.11]
* PGAM1 (101099081): phosphoglycerate mutase 1 [K01834; EC 5.4.2.11]
* PIK3R1 (100271864): phosphatidylinositol 3-kinase regulatory subunit alpha isoform X3 [K02649]
* PIK3R3 (101093286): phosphatidylinositol 3-kinase regulatory subunit gamma isoform X1 [K02649]
* PIK3R2 (101093586): phosphatidylinositol 3-kinase regulatory subunit beta [K02649]
* HRAS (751103): GTPase HRas isoform X1 [K02833]
* NTRK1 (101081603): high affinity nerve growth factor receptor [K03176; EC 2.7.10.1]
* EGFR (100510799): epidermal growth factor receptor isoform X1 [K04361; EC 2.7.10.1]
* FGFR1 (101086055): fibroblast growth factor receptor 1 isoform X3 [K04362; EC 2.7.10.1]
* PDGFRA (101090765): platelet-derived growth factor receptor alpha [K04363; EC 2.7.10.1]
* RAF1 (101096047): RAF proto-oncogene serine/threonine-protein kinase isoform X2 [K04366; EC 2.7.11.1]
* MAP2K1 (101081387): dual specificity mitogen-activated protein kinase kinase 1 isoform X2 [K04368; EC 2.7.12.2]
* MAP2K2 (101100281): dual specificity mitogen-activated protein kinase kinase 2 isoform X1 [K04369; EC 2.7.12.2]
* MAPK1 (101087614): mitogen-activated protein kinase 1 [K04371; EC 2.7.11.24]
* MAPK3 (101087958): mitogen-activated protein kinase 3 [K04371; EC 2.7.11.24]
* MYC (100379628): myc proto-oncogene protein [K04377]
* TP53 (493847): cellular tumor antigen p53 [K04451]
* AKT2 (100499544): RAC-beta serine/threonine-protein kinase isoform X1 [K04456; EC 2.7.11.1]
* AKT1 (101087931): RAC-alpha serine/threonine-protein kinase [K04456; EC 2.7.11.1]
* AKT3 (101092818): RAC-gamma serine/threonine-protein kinase isoform X2 [K04456; EC 2.7.11.1]
* ERBB2 (751824): receptor tyrosine-protein kinase erbB-2 precursor [K05083; EC 2.7.10.1]
* PDGFRB (101084600): platelet-derived growth factor receptor beta isoform X1 [K05089; EC 2.7.10.1]
* KIT (493766): mast/stem cell growth factor receptor Kit precursor [K05091; EC 2.7.10.1]
* FLT3 (101099264): receptor-type tyrosine-protein kinase FLT3 [K05092; EC 2.7.10.1]
* FGFR2 (101095198): fibroblast growth factor receptor 2 isoform X6 [K05093; EC 2.7.10.1]
* FGFR3 (100141386): fibroblast growth factor receptor 3 isoform X1 [K05094; EC 2.7.10.1]
* MET (493669): hepatocyte growth factor receptor precursor [K05099; EC 2.7.10.1]
* NTRK3 (101085548): NT-3 growth factor receptor isoform X2 [K05101; EC 2.7.10.1]
* RET (101101086): proto-oncogene tyrosine-protein kinase receptor Ret [K05126; EC 2.7.10.1]
* SLC1A5 (101090567): neutral amino acid transporter B(0) [K05616]
* MTOR (101098152): serine/threonine-protein kinase mTOR isoform X1 [K07203; EC 2.7.11.1]
* SLC2A1 (100127104): solute carrier family 2, facilitated glucose transporter member 1 [K07299]
* SLC2A2 (100142681): solute carrier family 2, facilitated glucose transporter member 2 isoform X2 [K07593]
* KRAS (751104): GTPase KRas [K07827]
* NRAS (751105): GTPase NRas [K07828]
* SLC16A3 (101091669): MFS transporter, MCT family, solute carrier family 16 (monocarboxylic acid transporters), member 3 [K08180]
* HIF1A (101083686): hypoxia-inducible factor 1-alpha [K08268]
* SIRT3 (101087609): NAD-dependent protein deacetylase sirtuin-3, mitochondrial [K11413; EC 2.3.1.286]
* SIRT6 (101100540): NAD-dependent protein deacetylase sirtuin-6 [K11416; EC 2.3.1.286]
* PDK1 (101092705): pyruvate dehydrogenase (acetyl-transferring) kinase isozyme 1, mitochondrial isoform X2 [K12077; EC 2.7.11.2]
* GCK (100037406): glucokinase [K12407; EC 2.7.1.2]
* SLC7A5 (101090409): large neutral amino acids transporter small subunit 1 [K13780]
* TIGAR (101091210): fructose-2,6-bisphosphatase TIGAR [K14634; EC 3.1.3.46]
* SCO2 (101085223): protein SCO2 [K23755]

The pathway described above: Central carbon metabolism in cancer - Felis catus (domestic cat)
KEGG pathway fca05230
Class: Human Diseases > Cancer: overview

Malignant transformation of cells requires specific adaptations of cellular metabolism to support growth and survival. In the early twentieth century, Otto Warburg established that there are fundamental differences in the central metabolic pathways operating in malignant tissue. He showed that cancer cells consume a large amount of glucose, maintain high rate of glycolysis and convert a majority of glucose into lactic acid even under normal oxygen concentrations (Warburg's Effects). More recently, it has been recognized that the 'Warburg effect' encompasses a similarly increased utilization of glutamine. From the intermediate molecules provided by enhanced glycolysis and glutaminolysis, cancer cells synthesize most of the macromolecules required for the duplication of their biomass and genome. These cancer-specific alterations represent a major consequence of genetic mutations and the ensuing changes of signalling pathways in cancer cells. Three transcription factors, c-MYC, HIF-1 and p53, are key regulators and coordinate regulation of cancer metabolism in different ways, and many other oncogenes and tumor suppressor genes cluster along the signaling pathways that regulate c-MYC, HIF-1 and p53.
